Organism: Amborella trichopoda
Source: MapMan bin assignment (PLAZA 5.0)

Genes assigned to this bin (1):
- ATR0712G174

MapMan bin: Protein modification > glycosylation > N-linked glycosylation > complex N-glycan maturation > beta-1,2-xylosyltransferase
Identifier: 18.1.1.6.7
Parent bin: Protein modification > glycosylation > N-linked glycosylation > complex N-glycan maturation
